Organism: Jannaschia faecimaris. Proteins placed by automatic annotation (unreviewed entries).

Sub-pathway: glycine from L-serine
Step 1 of 1: glycine hydroxymethyltransferase (EC 2.1.2.1). Genes: glyA (SAMN05444004_10260, A0A1H3L1N9)
  (6R)-5,10-methylene-5,6,7,8-tetrahydrofolate + glycine + H2O = (6S)-5,6,7,8-tetrahydrofolate + L-serine [RHEA:15481]

Pathway: glycine biosynthesis (amino-acid biosynthesis) in Jannaschia faecimaris.
